Predicted complex OTUB1-RNF25-THRSP-UBE2D1 and others
Organism: Homo sapiens
Complex Portal accession: CPX-17445

Components:
- UBE2D1 (Ubiquitin-conjugating enzyme E2 D1, UniProt P51668)
- UBE2D3 (Ubiquitin-conjugating enzyme E2 D3, UniProt P61077)
- UBE2D2 (Ubiquitin-conjugating enzyme E2 D2, UniProt P62837)
- THRSP (Thyroid hormone-inducible hepatic protein, UniProt Q92748)
- RNF25 (E3 ubiquitin-protein ligase RNF25, UniProt Q96BH1)
- OTUB1 (Ubiquitin thioesterase OTUB1, UniProt Q96FW1)
- UBE2E2 (Ubiquitin-conjugating enzyme E2 E2, UniProt Q96LR5)
- UBE2D4 (Ubiquitin-conjugating enzyme E2 D4, UniProt Q9Y2X8)

hu.MAP: huMAP3_09089.1
Evidence: machine learning method evidence used in automatic assertion (ECO:0008004)